A KEGG organism pathway
Organism: Limosilactobacillus frumenti (Prokaryotes > Bacteria > Bacilli > Limosilactobacillus)
Derived from the reference map by orthology, which does not show that the pathway is active here.

Reaction sequence 1
Step 1: D-Glucose 1-phosphate => dTDP-glucose. dTTP + D-Glucose 1-phosphate <=> Diphosphate + dTDP-glucose (R02328, EC 2.7.7.24). Catalysed by glucose-1-phosphate thymidylyltransferase: rfbA (LF145_04510).
Step 2: dTDP-glucose => dTDP-4-oxo-6-deoxy-D-glucose. dTDP-glucose <=> dTDP-4-oxo-6-deoxy-D-glucose + H2O (R06513, EC 4.2.1.46). Catalysed by dTDP-glucose 4,6-dehydratase: rfbB (LF145_04500).
Step 3: dTDP-4-oxo-6-deoxy-D-glucose <=> dTDP-4-dehydro-beta-L-rhamnose (R06514, EC 5.1.3.13). Catalysed by dTDP-4-dehydrorhamnose 3,5-epimerase: rfbC (LF145_04505).
Step 4: dTDP-4-dehydro-beta-L-rhamnose => dTDP-L-rhamnose. dTDP-L-rhamnose + NADP+ <=> dTDP-4-dehydro-beta-L-rhamnose + NADPH + H+ (R02777, EC 1.1.1.133). Catalysed by dTDP-4-dehydrorhamnose reductase: rfbD (LF145_04495).

Further reactions
- UDP-N-acetyl-alpha-D-glucosamine <=> UDP-N-acetyl-D-mannosamine (R00420, EC 5.1.3.14). Catalysed by UDP-N-acetylglucosamine 2-epimerase (non-hydrolysing): LF145_06465.
- D-Glucose 1-phosphate <=> UDP-glucose. UTP + D-Glucose 1-phosphate <=> Diphosphate + UDP-glucose (R00289, EC 2.7.7.9). Catalysed by UTP--glucose-1-phosphate uridylyltransferase: galU (LF145_01945).
- N-Acetyl-alpha-D-glucosamine 1-phosphate => UDP-N-acetyl-alpha-D-glucosamine. UTP + N-Acetyl-alpha-D-glucosamine 1-phosphate <=> Diphosphate + UDP-N-acetyl-alpha-D-glucosamine (R00416, EC 2.7.7.23). Catalysed by bifunctional UDP-N-acetylglucosamine pyrophosphorylase / glucosamine-1-phosphate N-acetyltransferase: glmU (LF145_01170).

Name of this pathway: O-Antigen nucleotide sugar biosynthesis - Limosilactobacillus frumenti
KEGG pathway lfn00541
Class: Metabolism > Glycan biosynthesis and metabolism

Modules complete in this genome
- dTDP-L-Rha biosynthesis, Glc-1P => dTDP-L-Rha (M00793)
